7-cyano-7-deazaguanine biosynthesis in Haloarcula pellucida

Class: Purine metabolism. Proteins placed by automatic annotation (unreviewed entries).

Member: 7-carboxy-7-deazaguanine synthase (EC 4.3.99.3). Genes: queE (GCM10009030_30190, A0A830GPM3)
  6-carboxy-5,6,7,8-tetrahydropterin + H(+) = 7-carboxy-7-carbaguanine + NH4(+) [RHEA:27974]
Member: 7-cyano-7-deazaguanine synthase (EC 6.3.4.20). Genes: queC (GCM10009030_30200, A0A830GQ94)
  7-carboxy-7-carbaguanine + NH4(+) + 2 ATP = 7-cyano-7-carbaguanine + 2 AMP + 2 diphosphate + 2 H(+) [RHEA:27982]
